RNA degradation - Streptococcus constellatus subsp. pharyngis C232
KEGG pathway scon03018
Organism: Streptococcus constellatus subsp. pharyngis C232 (Prokaryotes > Bacteria > Bacilli > Streptococcus)
Genes are placed on KEGG's reference pathway by orthology. The organism may not use every step.
Class: Genetic Information Processing > Folding, sorting and degradation

## Genes
  pfkA (SCRE_0694): 6-phosphofructokinase [K00850; EC 2.7.1.11]
  pnpA (SCRE_1612): polyribonucleotide nucleotidyltransferase [K00962; EC 2.7.7.8]
  eno (SCRE_0912): enolase 1/2/3 [K01689; EC 4.2.1.11]
  dnaK (SCRE_1574): molecular chaperone DnaK [K04043]
  groL (SCRE_1645): chaperonin GroEL [K04077; EC 5.6.1.7]
  deaD (SCRE_1376): ATP-dependent RNA helicase DeaD [K05592; EC 5.6.2.7]
  vacB (SCRE_0786): ribonuclease R [K12573; EC 3.1.13.1]
  SCRE_0200: metallo-beta-lactamase superfamily protein 1 [K12574; EC 3.1.-.-]
  SCRE_0408: ribonucrease Y [K18682; EC 3.1.-.-]
